Phosphatidylethanolamine biosynthesis in Liparis tanakae

Class: Phospholipid metabolism. Proteins placed by automatic annotation (unreviewed entries).

Other members. Genes: PISD (EYF80_040810, A0A4Z2G7S5), PCYT2_1 (EYF80_022959, A0A4Z2HMT7), PCYT2_0 (EYF80_017132, A0A4Z2I629)
